# Secondary metabolism > phenolics > p-coumaroyl-CoA biosynthesis > p-coumarate:CoA ligase (4CL)

Organism: Sequoiadendron giganteum
Source: MapMan bin assignment (PLAZA 5.0)

Genes assigned to this bin (5):
SEGI_01339, SEGI_01423, SEGI_18928, SEGI_30445, SEGI_36509

Identifier: 9.2.1.3
Parent bin: Secondary metabolism > phenolics > p-coumaroyl-CoA biosynthesis
